Glyoxylate cycle in Parvibaculum sedimenti

Class: Carbohydrate metabolism. Proteins placed by automatic annotation (unreviewed entries).

Sub-pathway: (S)-malate from isocitrate
Step 2 of 2: malate synthase (EC 2.3.3.9). Genes: aceB (F2P47_16200, A0A6N6VG55)
  glyoxylate + acetyl-CoA + H2O = (S)-malate + CoA + H(+) [RHEA:18181]
